Protein lipoylation via endogenous pathway in Paenibacillus protaetiae

Class: Protein modification. Proteins placed by automatic annotation (unreviewed entries).

Sub-pathway: protein N(6)-(lipoyl)lysine from octanoyl-[acyl-carrier-protein]
Step 1 of 2: lipoyl(octanoyl) transferase (EC 2.3.1.181). Genes: lipB (ET464_07260, A0A4P6EU88)
  octanoyl-[ACP] + L-lysyl-[protein] = N(6)-octanoyl-L-lysyl-[protein] + holo-[ACP] + H(+) [RHEA:17665]
